Target: D630003M21Rik
Organism: Mus musculus (translated from human by orthology)
Evidence: text mining, prediction, high-throughput screens or automatic expansion of pathway diagrams; not curated as such by hand
Identifier: Q8BWG4
Protein name: Uncharacterized protein KIAA1755 homolog

Text-mined or predicted regulation:
- Transcription factors without a cited paper, each regulates transcription of D630003M21Rik: Cebpa, Ctcf, Egr1, Esr1, Fos, Foxa1, Gata2, Gata3, Hnf4a, Stat1 [PAZAR, DoRothEA confidence D]; Fosl1, Hsf1, Nfya, Nfyb, Satb1, Smad3, Usf1, Usf2, Vdr, Zfp273, Zfp457, Zfp58, Zfp595, Zfp708, Zfp738, Zfp85, Znf728 [ReMap, DoRothEA confidence D]